# O-Antigen nucleotide sugar biosynthesis - Pleomorphochaeta caudata JCM 31475
KEGG pathway pcah00541
Organism: Pleomorphochaeta caudata JCM 31475 (Prokaryotes > Bacteria > Spirochaetota > Spirochaetales)
Projected from a reference pathway through KEGG orthologs, so not all of it need apply to this organism.
Only part of this genome's gene assignments is listed here.
Class: Metabolism > Glycan biosynthesis and metabolism

## Reactions
  Sedoheptulose 7-phosphate <=> D-glycero-beta-D-manno-Heptose 7-phosphate (R05645, EC 5.3.1.28). Catalysed by D-sedoheptulose 7-phosphate isomerase: gmhA (JCM31475_25810).
  Sedoheptulose 7-phosphate <=> D-glycero-alpha-D-manno-Heptose 7-phosphate (R09769, EC 5.3.1.28). Catalysed by D-sedoheptulose 7-phosphate isomerase: gmhA.
